Phosphonate and phosphinate metabolism - Cupriavidus necator N-1
KEGG pathway cnc00440
Organism: Cupriavidus necator N-1 (Prokaryotes > Bacteria > Betaproteobacteria > Cupriavidus)
Derived from the reference map by orthology, which does not show that the pathway is active here.
Class: Metabolism > Metabolism of other amino acids

Natural products containing carbon-phosphorous bonds, so-called C-P compounds, are derivatives of phosphonate and phosphinate with substitution of alkyl group for hydrogen of phosphorus-hydrogen bonds. C-P compounds have been found in many organisms, but only protists and bacteria, mostly Actinobacteria, have biosynthetic capacity. A common reaction in the biosynthetic pathway is C-P bond forming reaction from phosphoenolpyruvate (PEP) to phosphonopyruvate (PnPy) catalyzed by PEP phosphomutase. 2-Aminoethylphosphonate (AEP) is the most abundant C-P compound in the natural world. AEP derivatives include phosphonoprotein, phosphonoglycan, and phosphonolipid. Other known C-P compounds are bioactive substances used in medicine (antibiotics) and agriculture (herbicide) such as fosfomycin, FR-33289, rhizocticin, and bialaphos.

Reactions:
Phosphonoacetaldehyde => Phosphonoacetate. Phosphonoacetaldehyde + NAD+ + H2O <=> Phosphonoacetate + NADH + H+ (R04251, EC 1.2.1.-). Catalysed by phosphonoacetaldehyde dehydrogenase: CNE_2c19100, CNE_2c07960.
Phosphonoacetate => Acetate. Phosphonoacetate + H2O <=> Acetate + Orthophosphate (R00318, EC 3.11.1.2). Catalysed by phosphonoacetate hydrolase: phnA1 (CNE_2c07990), phnA2 (CNE_2c19110).
Methylphosphonate => alpha-D-Ribose 1-methylphosphonate 5-triphosphate. ATP + Methylphosphonate <=> alpha-D-Ribose 1-methylphosphonate 5-triphosphate + Adenine (R10185, EC 2.7.8.37). Catalysed by alpha-D-ribose 1-methylphosphonate 5-triphosphate synthase subunit PhnL: phnL (CNE_2c12540); alpha-D-ribose 1-methylphosphonate 5-triphosphate synthase subunit PhnI: phnI (CNE_2c12570); alpha-D-ribose 1-methylphosphonate 5-triphosphate synthase subunit PhnH: phnH1 (CNE_2c12580); alpha-D-ribose 1-methylphosphonate 5-triphosphate synthase subunit PhnG: phnG (CNE_2c12590).
alpha-D-Ribose 1-methylphosphonate 5-triphosphate => alpha-D-Ribose 1-methylphosphonate 5-phosphate. alpha-D-Ribose 1-methylphosphonate 5-triphosphate + H2O <=> alpha-D-Ribose 1-methylphosphonate 5-phosphate + Diphosphate (R10186, EC 3.6.1.63). Catalysed by alpha-D-ribose 1-methylphosphonate 5-triphosphate diphosphatase: phnM (CNE_2c12530).
alpha-D-Ribose 1-methylphosphonate 5-phosphate => Methane + alpha-D-Ribose 1,2-cyclic phosphate 5-phosphate. alpha-D-Ribose 1-methylphosphonate 5-phosphate + S-Adenosyl-L-methionine + Reduced acceptor <=> alpha-D-Ribose 1,2-cyclic phosphate 5-phosphate + Methane + L-Methionine + 5'-Deoxyadenosine + Acceptor (R10204, EC 4.7.1.1). Catalysed by alpha-D-ribose 1-methylphosphonate 5-phosphate C-P lyase: phnJ (CNE_2c12560).
2-Aminoethylphosphonate => Phosphonoacetaldehyde. 2-Aminoethylphosphonate + Pyruvate <=> Phosphonoacetaldehyde + L-Alanine (R04152, EC 2.6.1.37). Catalysed by 2-aminoethylphosphonate-pyruvate transaminase: phnW (CNE_2c19160).
